485880.11 (emmamglass/ProbioticsAndWomensHealth): Arachidonic acid metabolism
Organism: Pseudomonas kurunegalensis
3 reactions and 4 genes.
The model file names no subsystems; reactions are grouped by the subsystem or pathway that their identifiers have in BiGG, VMH, KEGG or MetaCyc, so a group may be only a fragment of its pathway.
Identifiers like pmon:X969_09860 are KEGG genes, often of other species, which seem to stand in for this genome's matching genes.

reaction | equation | compartment | EC | gene rule | PMID
rxn33377_c: Prostaglandin-E Synthase | Prostaglandin H2 ⇌ Dinoprostone | cytosol | 5.3.99.3 | pmon:X969_09860 | -
rxn04841_c: Glutathione: 15-HPETE oxidoreductase | 15(S)-HPETE + 2 GSH → Oxidized glutathione + 15(S)-HETE + H2O | cytosol | 1.11.1.9 | ppi:YSA_02414 or ppg:PputGB1_0816 or ppun:PP4_39100 | -
rxn04840_c: Glutathione: 5-HPETE oxidoreductase | 5(S)-HPETE + 2 GSH → 5-HETE + H2O + Oxidized glutathione | cytosol | 1.11.1.9 | ppi:YSA_02414 or ppg:PputGB1_0816 or ppun:PP4_39100 | -

Genes: pmon:X969_09860, ppi:YSA_02414, ppg:PputGB1_0816, ppun:PP4_39100